Pathway: Ubiquinone and other terpenoid-quinone biosynthesis - Streptomyces roseirectus
KEGG pathway sroi00130
Organism: Streptomyces roseirectus (Prokaryotes > Bacteria > Actinomycetota > Streptomyces)
Genes are placed on KEGG's reference pathway by orthology. The organism may not use every step.
Class: Metabolism > Metabolism of cofactors and vitamins

Ubiquinone (UQ), also called coenzyme Q, and plastoquinone (PQ) are electron carriers in oxidative phosphorylation and photosynthesis, respectively. The quinoid nucleus of ubiquinone is derived from the shikimate pathway; 4-hydroxybenzoate is directly formed from chorismate in bacteria, while it can be formed from either chorismate or tyrosine in yeast. The following biosynthesis of terpenoid moiety involves reactions of prenylation, decarboxylation, and three hydroxylations alternating with three methylations. The order of these reactions are somewhat different between bacteria and yeast. Phylloquinone (vitamin K1), menaquinone (vitamin K2), and tocopherol (vitamin E) are fat-soluble vitamins. Phylloquinone is a compound present in all photosynthetic plants serving as a cofactor for photosystem I-mediated electron transport. Menaquinone is an obligatory component of the electron-transfer pathway in bacteria.

Menaquinone biosynthesis, futalosine pathway (module M00930, complete in this genome)
Step 1: Chorismate => 3-[(1-Carboxyvinyl)oxy]benzoate. Chorismate <=> 3-[(1-Carboxyvinyl)oxy]benzoate + H2O (R10666, EC 4.2.1.151). Catalysed by chorismate dehydratase: IAG44_16670.
Step 2: 3-[(1-Carboxyvinyl)oxy]benzoate => 6-Amino-6-deoxyfutalosine. S-Adenosyl-L-methionine + 3-[(1-Carboxyvinyl)oxy]benzoate + H2O <=> 6-Amino-6-deoxyfutalosine + L-Methionine + HCO3- (R10667, EC 2.5.1.120). Catalysed by aminodeoxyfutalosine synthase: mqnE (IAG44_16745).
Step 3: 6-Amino-6-deoxyfutalosine => Futalosine. 6-Amino-6-deoxyfutalosine + H2O <=> Futalosine + Ammonia (R10695, EC 3.5.4.40). Catalysed by aminodeoxyfutalosine deaminase: IAG44_10820.
Step 4: Futalosine => Dehypoxanthine futalosine. Futalosine + H2O <=> Dehypoxanthine futalosine + Hypoxanthine (R08587, EC 3.2.2.26). Catalysed by futalosine hydrolase: IAG44_22945.
Step 5: Dehypoxanthine futalosine => Cyclic dehypoxanthine futalosine. Dehypoxanthine futalosine + S-Adenosyl-L-methionine <=> Cyclic dehypoxanthine futalosine + 5'-Deoxyadenosine + L-Methionine (R08588, EC 1.21.98.1). Catalysed by cyclic dehypoxanthinyl futalosine synthase: mqnC (IAG44_16655).
Step 6: Cyclic dehypoxanthine futalosine => 1,4-Dihydroxy-6-naphthoate. Cyclic dehypoxanthine futalosine <=> 1,4-Dihydroxy-6-naphthoate + Glycerone (R08589, EC 4.1.99.29). Catalysed by 5,8-dihydroxy-2-naphthoate synthase: IAG44_22940.

Further reactions
  (1R,6R)-6-Hydroxy-2-succinylcyclohexa-2,4-diene-1-carboxylate => 2-Succinylbenzoate. 2-Succinylbenzoate + H2O <=> (1R,6R)-6-Hydroxy-2-succinylcyclohexa-2,4-diene-1-carboxylate (R04031, EC 4.2.1.113). Catalysed by o-succinylbenzoate synthase: menC (IAG44_01890).
  4-Hydroxybenzoate + all-trans-Polyprenyl diphosphate => 4-Hydroxy-3-polyprenylbenzoate. all-trans-Polyprenyl diphosphate + 4-Hydroxybenzoate <=> 4-Hydroxy-3-polyprenylbenzoate + Diphosphate (R05000, EC 2.5.1.39). Catalysed by 4-hydroxybenzoate polyprenyltransferase: IAG44_16765.
  2-Methoxy-6-all-trans-polyprenyl-1,4-benzoquinol => 5-Methoxy-2-methyl-3-(all-trans-polyprenyl)benzene-1,4-diol. S-Adenosyl-L-methionine + 2-Methoxy-6-all-trans-polyprenyl-1,4-benzoquinol <=> S-Adenosyl-L-homocysteine + 5-Methoxy-2-methyl-3-(all-trans-polyprenyl)benzene-1,4-diol (R09737, EC 2.1.1.201). Catalysed by demethylmenaquinone methyltransferase / 2-methoxy-6-polyprenyl-1,4-benzoquinol methylase: IAG44_16645.
  Demethylmenaquinol => Menaquinol. Demethylmenaquinol + S-Adenosyl-L-methionine <=> Menaquinol + S-Adenosyl-L-homocysteine (R09736, EC 2.1.1.163). Catalysed by demethylmenaquinone methyltransferase / 2-methoxy-6-polyprenyl-1,4-benzoquinol methylase: IAG44_16645.
  4-Hydroxy-3-polyprenylbenzoate => 2-Polyprenylphenol. 2-Polyprenylphenol + CO2 <=> 4-Hydroxy-3-polyprenylbenzoate (R04985, EC 4.1.1.98). Catalysed by 4-hydroxy-3-polyprenylbenzoate decarboxylase: IAG44_16770; flavin prenyltransferase: IAG44_16755, IAG44_00890.
  Phylloquinone => Phylloquinol. Phylloquinone + NADH + H+ <=> Phylloquinol + NAD+ (R03816, EC 1.6.5.2). Catalysed by NAD(P)H dehydrogenase (quinone): IAG44_00025; NAD(P)H dehydrogenase (quinone): IAG44_35470; NAD(P)H dehydrogenase (quinone): IAG44_16430.
  Menaquinone => Menaquinol. Menaquinone + H+ + NADH <=> Menaquinol + NAD+ (R02964, EC 1.6.5.2). Catalysed by NAD(P)H dehydrogenase (quinone): IAG44_00025; NAD(P)H dehydrogenase (quinone): IAG44_35470; NAD(P)H dehydrogenase (quinone): IAG44_16430.
  3-(4-Hydroxyphenyl)pyruvate => Homogentisate. 3-(4-Hydroxyphenyl)pyruvate + Oxygen <=> Homogentisate + CO2 (R02521, EC 1.13.11.27). Catalysed by 4-hydroxyphenylpyruvate dioxygenase: hppD (IAG44_42075).
  2-Polyprenyl-6-methoxy-1,4-benzoquinone + S-Adenosyl-L-methionine <=> 2-Polyprenyl-3-methyl-6-methoxy-1,4-benzoquinone + S-Adenosyl-L-homocysteine (R08774). Catalysed by demethylmenaquinone methyltransferase / 2-methoxy-6-polyprenyl-1,4-benzoquinol methylase: IAG44_16645.

Modules complete in this genome
  Menaquinone biosynthesis, futalosine pathway (M00930)
